Organism: Streptococcus acidominimus. Proteins placed by automatic annotation (unreviewed entries).

Sub-pathway: AMP from ADP
Step 1 of 1: adenylate kinase (EC 2.7.4.3). Genes: adk (BU200_08250, A0A1Q8EBU8)
  AMP + ATP = 2 ADP [RHEA:12973]

Sub-pathway: AMP from adenine
Step 1 of 1: adenine phosphoribosyltransferase (EC 2.4.2.7). Genes: apt (BU200_04110, A0A1Q8EE43)
  AMP + diphosphate = 5-phospho-alpha-D-ribose 1-diphosphate + adenine [RHEA:16609]

Pathway: AMP biosynthesis via salvage pathway (purine metabolism) in Streptococcus acidominimus.
